Vesicle trafficking > ER export trafficking > Coat protein II (COPII) coatomer machinery > coat protein recruiting
Tripterygium wilfordii, MapMan bin assignment (PLAZA 5.0)

Identifier: 22.1.1.2
Parent bin: Vesicle trafficking > ER export trafficking > Coat protein II (COPII) coatomer machinery
Child terms with annotated genes: Vesicle trafficking > ER export trafficking > Coat protein II (COPII) coatomer machinery > coat protein recruiting > small GTPase (Sar1) (7); Vesicle trafficking > ER export trafficking > Coat protein II (COPII) coatomer machinery > coat protein recruiting > guanyl-nucleotide exchange factor (Sec12) (2); Vesicle trafficking > ER export trafficking > Coat protein II (COPII) coatomer machinery > coat protein recruiting > Sar1-GTPase-regulating protein (Sec16) (3)

Vesicle trafficking > ER export trafficking > Coat protein II (COPII) coatomer machinery > coat protein recruiting > small GTPase (Sar1) (7):
TWI09G0415, TWI18G0938, TWI73G0784, TWI73G0414, TWI36G1652, TWI75G1112, TWI53G1932

Vesicle trafficking > ER export trafficking > Coat protein II (COPII) coatomer machinery > coat protein recruiting > guanyl-nucleotide exchange factor (Sec12) (2):
TWI75G1486, TWI31G0575

Vesicle trafficking > ER export trafficking > Coat protein II (COPII) coatomer machinery > coat protein recruiting > Sar1-GTPase-regulating protein (Sec16) (3):
TWI60G0116 TWI59G0973 TWI81G0647
